Organism: Nitratifractor salsuginis DSM 16511. Proteins placed by automatic annotation (unreviewed entries).

Member: glutathione gamma-glutamate hydrolase (EC 3.4.19.13); gamma-glutamyltransferase (EC 2.3.2.2). Genes: Nitsa_0686 (E6X1U5)
  an S-substituted glutathione + H2O = an S-substituted L-cysteinylglycine + L-glutamate [RHEA:59468]
  glutathione + H2O = L-cysteinylglycine + L-glutamate [RHEA:28807]
  an N-terminal (5-L-glutamyl)-[peptide] + an alpha-amino acid = 5-L-glutamyl amino acid + an N-terminal L-alpha-aminoacyl-[peptide] [RHEA:23904]

Pathway: glutathione metabolism (sulfur metabolism) in Nitratifractor salsuginis DSM 16511.
